One subsystem of EMBL GEMs Pustulibacterium marinum CGMCC 1 12333, a genome-scale metabolic model of Pustulibacterium marinum CGMCC 1 12333: 4 reactions and 2 genes.
The model file names no subsystems; reactions are grouped by the subsystem or pathway that their identifiers have in BiGG, VMH, KEGG or MetaCyc, so a group may be only a fragment of its pathway.

reaction | equation | compartment | EC | gene rule | PMID
3-hydroxyacyl-CoA dehydratase (3-hydroxyisobutyryl-CoA) (mitochondria) | H2O + 2-Methylprop-2-enoyl-CoA → (S)-3-Hydroxyisobutyryl-CoA | cytosol | 4.2.1.17 | - | -
2 Methylprop 2 enoyl CoA  2 Methylbut 2 enoyl CoA | H2O + Trans-2-Methylbut-2-enoyl-CoA ⇌ (S)-3-Hydroxy-2-methylbutyryl-CoA | cytosol | 4.2.1.17 | - | -
3 hydroxyacyl CoA dehydrogenase  2 Methylacetoacetyl CoA | NAD+ + (S)-3-Hydroxy-2-methylbutyryl-CoA ⇌ H+ + NADH + 2-Methyl-3-acetoacetyl-CoA | cytosol | 1.1.1.35 | WP_093025757.1 | -
2-Methylacetyl-CoA thiolase | CoA + 2-Methyl-3-acetoacetyl-CoA → Acetyl-CoA + Propanoyl-CoA | cytosol | 2.3.1.9 | WP_093025755.1 | -

Genes: WP_093025757.1, WP_093025755.1

Subsystem: Valine, leucine and isoleucine degradation